C5-Branched dibasic acid metabolism - Magnolia sinica
KEGG pathway msin00660
Organism: Magnolia sinica (Eukaryotes > Plants > other Core angiosperms > Magnolia family)
Derived from the reference map by orthology, which does not show that the pathway is active here.
Class: Metabolism > Carbohydrate metabolism

Isoleucine biosynthesis, pyruvate => 2-oxobutanoate (module M00535, partly present)
Step 1: Pyruvate => (R)-2-Methylmalate. Reaction R07399. No gene is listed for this step.
Step 2: (R)-2-Methylmalate <=> 2-Methylmaleate. (R)-2-Methylmalate <=> 2-Methylmaleate + H2O (R03896, EC 4.2.1.35). Catalysed by 3-isopropylmalate/(R)-2-methylmalate dehydratase large subunit: 131240658, 131240659; 3-isopropylmalate/(R)-2-methylmalate dehydratase small subunit: 131248208, 131248210.
Step 3: 2-Methylmaleate <=> D-erythro-3-Methylmalate. 2-Methylmaleate + H2O <=> D-erythro-3-Methylmalate (R03898, EC 4.2.1.35). Catalysed by 3-isopropylmalate/(R)-2-methylmalate dehydratase large subunit: 131240658, 131240659; 3-isopropylmalate/(R)-2-methylmalate dehydratase small subunit: 131248208, 131248210.
Step 4: D-erythro-3-Methylmalate <=> 2-Oxobutanoate. 2-Oxobutanoate + CO2 + NADH + H+ <=> D-erythro-3-Methylmalate + NAD+ (R00994, EC 1.1.1.85). Catalysed by 3-isopropylmalate dehydrogenase: 131246596.

Further reactions
Pyruvate => (S)-2-Acetolactate. (S)-2-Acetolactate + CO2 <=> 2 Pyruvate (R00226, EC 2.2.1.6). Catalysed by acetolactate synthase I/II/III large subunit: 131219516, 131239454, 131229635; acetolactate synthase I/III small subunit: 131226082.
